L-alanine degradation via transaminase pathway in Amorphotheca resinae ATCC 22711

Class: Amino-acid degradation. Proteins placed by automatic annotation (unreviewed entries).

Other members. Genes: M430DRAFT_50468 (A0A2T3B1L0)
